# Protein modification > phosphorylation > TKL protein kinase superfamily > receptor-like protein kinase (RLCK-IV)

Organism: Ceratophyllum demersum
Source: MapMan bin assignment (PLAZA 5.0)

Genes assigned to this bin (4):
- CDE06G1825
- CDE08G0064
- CDE06G0446
- CDE04G0623

Identifier: 18.4.1.34
Parent bin: Protein modification > phosphorylation > TKL protein kinase superfamily
